Pathway: Atrazine degradation - Pantoea dispersa
KEGG pathway pdip00791
Organism: Pantoea dispersa (Prokaryotes > Bacteria > Enterobacteria > Pantoea)
The steps and any description are KEGG's general ones. This genome's genes are matched to them by orthology.
Only part of this genome's gene assignments is listed here.
Class: Metabolism > Xenobiotics biodegradation and metabolism

Reactions:
  Urea-1-carboxylate => CO2. Urea-1-carboxylate + H2O <=> 2 CO2 + 2 Ammonia (R00005, EC 3.5.1.54). Catalysed by allophanate hydrolase: atzF (KFZ74_03690).
